# Protein homeostasis > protein quality control > ribosome-associated chaperone activities > NAC chaperone heterodimer

Organism: Beta vulgaris subsp. vulgaris
Source: MapMan bin assignment (MapMan store resource 534)

Protein homeostasis > protein quality control > ribosome-associated chaperone activities > NAC chaperone heterodimer > subunit alpha (3):
bv2_023790_eajy, bv3_050890_iugk, bv4_094650_ecuo

Protein homeostasis > protein quality control > ribosome-associated chaperone activities > NAC chaperone heterodimer > subunit beta (2):
bv_031940_hurc, bv1_007180_tpth

Identifier: 19.1.2.1
Parent bin: Protein homeostasis > protein quality control > ribosome-associated chaperone activities
Child terms with annotated genes: Protein homeostasis > protein quality control > ribosome-associated chaperone activities > NAC chaperone heterodimer > subunit alpha (3); Protein homeostasis > protein quality control > ribosome-associated chaperone activities > NAC chaperone heterodimer > subunit beta (2)
